# Protein modification > phosphorylation > TKL protein kinase superfamily > receptor-like protein kinase (RLCK-XV)

Organism: Lonicera japonica
Source: MapMan bin assignment (PLAZA 5.0)

Genes assigned to this bin (5):
- Lj8A34G100
- Lj9C499T13
- Lj1A987T47
- Lj9A691T49
- Lj7C469G1

Identifier: 18.4.1.44
Parent bin: Protein modification > phosphorylation > TKL protein kinase superfamily
